Entner-Doudoroff pathway in Sinirhodobacter HNIBRBA609

Genome GCF_027594485.1 (Alphaproteobacteria); 1 of 1 orthologous groups present.

- Eda, 2-keto-3-deoxy-6-phosphogluconate aldolase (COG0800; EC 4.1.2.14): O5O51_RS04665 (WP_301654745.1, 213 aa)
  2-dehydro-3-deoxy-6-phospho-D-gluconate = D-glyceraldehyde 3-phosphate + pyruvate
